7-cyano-7-deazaguanine biosynthesis in Pelosinus propionicus DSM 13327

Class: Purine metabolism. Proteins placed by automatic annotation (unreviewed entries).

Member: 6-carboxytetrahydropterin synthase (EC 4.1.2.50). Genes: SAMN04490355_1003138 (A0A1I4HC77)
  7,8-dihydroneopterin 3'-triphosphate + H2O = 6-carboxy-5,6,7,8-tetrahydropterin + triphosphate + acetaldehyde + 2 H(+) [RHEA:27966]
Member: 7-carboxy-7-deazaguanine synthase (EC 4.3.99.3). Genes: queE (SAMN04490355_1003137, A0A1I4HC63)
  6-carboxy-5,6,7,8-tetrahydropterin + H(+) = 7-carboxy-7-carbaguanine + NH4(+) [RHEA:27974]
Member: 7-cyano-7-deazaguanine synthase (EC 6.3.4.20). Genes: queC (SAMN04490355_100329, A0A1I4H7Y4)
  7-carboxy-7-carbaguanine + NH4(+) + 2 ATP = 7-cyano-7-carbaguanine + 2 AMP + 2 diphosphate + 2 H(+) [RHEA:27982]
